# Peptidoglycan biosynthesis - Caldicellulosiruptor morganii
KEGG pathway cmor00550
Organism: Caldicellulosiruptor morganii (Prokaryotes > Bacteria > other Bacillota > Caldicellulosiruptor)
Genes are placed on KEGG's reference pathway by orthology. The organism may not use every step.
Class: Metabolism > Glycan biosynthesis and metabolism

Reactions:
- UDP-N-acetyl-alpha-D-glucosamine => UDP-N-acetyl-3-(1-carboxyvinyl)-D-glucosamine. Phosphoenolpyruvate + UDP-N-acetyl-alpha-D-glucosamine <=> UDP-N-acetyl-3-(1-carboxyvinyl)-D-glucosamine + Orthophosphate (R00660, EC 2.5.1.7). Catalysed by UDP-N-acetylglucosamine 1-carboxyvinyltransferase: OTK00_002035.
- UDP-N-acetyl-3-(1-carboxyvinyl)-D-glucosamine => UDP-N-acetylmuramate. UDP-N-acetylmuramate + NAD+ <=> UDP-N-acetyl-3-(1-carboxyvinyl)-D-glucosamine + NADH + H+ (R03191, EC 1.3.1.98). Catalysed by UDP-N-acetylmuramate dehydrogenase: murB (OTK00_002071).
- UDP-N-acetylmuramate => UDP-N-acetylmuramoyl-L-alanine. ATP + UDP-N-acetylmuramate + L-Alanine <=> ADP + Orthophosphate + UDP-N-acetylmuramoyl-L-alanine (R03193, EC 6.3.2.8). Catalysed by UDP-N-acetylmuramate--alanine ligase: murC (OTK00_000272).
- UDP-N-acetylmuramoyl-L-alanine => UDP-N-acetylmuramoyl-L-alanyl-D-glutamate. ATP + UDP-N-acetylmuramoyl-L-alanine + D-Glutamate <=> ADP + Orthophosphate + UDP-N-acetylmuramoyl-L-alanyl-D-glutamate (R02783, EC 6.3.2.9). Catalysed by UDP-N-acetylmuramoylalanine--D-glutamate ligase: murD (OTK00_000599).
- UDP-N-acetylmuramoyl-L-alanyl-gamma-D-glutamyl-L-lysine + D-Alanyl-D-alanine => UDPMurNAc(oyl-L-Ala-D-gamma-Glu-L-Lys-D-Ala-D-Ala). ATP + UDP-N-acetylmuramoyl-L-alanyl-gamma-D-glutamyl-L-lysine + D-Alanyl-D-alanine <=> ADP + Orthophosphate + UDPMurNAc(oyl-L-Ala-D-gamma-Glu-L-Lys-D-Ala-D-Ala) (R04573, EC 6.3.2.10). Catalysed by UDP-N-acetylmuramoyl-tripeptide--D-alanyl-D-alanine ligase: OTK00_000597.
- UDPMurNAc(oyl-L-Ala-D-gamma-Glu-L-Lys-D-Ala-D-Ala) + di-trans,poly-cis-Undecaprenyl phosphate => MurAc(oyl-L-Ala-D-gamma-Glu-L-Lys-D-Ala-D-Ala)-diphospho-undecaprenol. UDPMurNAc(oyl-L-Ala-D-gamma-Glu-L-Lys-D-Ala-D-Ala) + di-trans,poly-cis-Undecaprenyl phosphate <=> UMP + MurAc(oyl-L-Ala-D-gamma-Glu-L-Lys-D-Ala-D-Ala)-diphospho-undecaprenol (R05629, EC 2.7.8.13). Catalysed by phospho-N-acetylmuramoyl-pentapeptide-transferase: mraY (OTK00_000598).
- MurAc(oyl-L-Ala-D-gamma-Glu-L-Lys-D-Ala-D-Ala)-diphospho-undecaprenol => Undecaprenyl-diphospho-N-acetylmuramoyl-(N-acetylglucosamine)-L-alanyl-gamma-D-glutamyl-L-lysyl-D-alanyl-D-alanine. MurAc(oyl-L-Ala-D-gamma-Glu-L-Lys-D-Ala-D-Ala)-diphospho-undecaprenol + UDP-N-acetyl-alpha-D-glucosamine <=> Undecaprenyl-diphospho-N-acetylmuramoyl-(N-acetylglucosamine)-L-alanyl-gamma-D-glutamyl-L-lysyl-D-alanyl-D-alanine + UDP (R05662, EC 2.4.1.227). Catalysed by UDP-N-acetylglucosamine--N-acetylmuramyl-(pentapeptide) pyrophosphoryl-undecaprenol N-acetylglucosamine transferase: murG (OTK00_000601).
- Undecaprenyl-diphospho-N-acetylmuramoyl-(N-acetylglucosamine)-L-alanyl-gamma-D-glutamyl-L-lysyl-D-alanyl-D-alanine => Undecaprenyl-diphospho-N-acetylmuramoyl-(N-acetylglucosamine)-L-alanyl-D-isoglutaminyl-L-lysyl-D-alanyl-D-alanine. ATP + Undecaprenyl-diphospho-N-acetylmuramoyl-(N-acetylglucosamine)-L-alanyl-gamma-D-glutamyl-L-lysyl-D-alanyl-D-alanine + Ammonia <=> ADP + Orthophosphate + Undecaprenyl-diphospho-N-acetylmuramoyl-(N-acetylglucosamine)-L-alanyl-D-isoglutaminyl-L-lysyl-D-alanyl-D-alanine (R05030, EC 6.3.5.13). Catalysed by lipid II isoglutaminyl synthase (glutamine-hydrolysing): OTK00_000823; lipid II isoglutaminyl synthase (glutamine-hydrolysing): OTK00_000822.
- UDP-N-acetylmuramoyl-L-alanyl-D-glutamate => UDP-N-acetylmuramoyl-L-alanyl-gamma-D-glutamyl-meso-2,6-diaminopimelate. ATP + UDP-N-acetylmuramoyl-L-alanyl-D-glutamate + meso-2,6-Diaminoheptanedioate <=> ADP + Orthophosphate + UDP-N-acetylmuramoyl-L-alanyl-gamma-D-glutamyl-meso-2,6-diaminopimelate (R02788, EC 6.3.2.13). Catalysed by UDP-N-acetylmuramoyl-L-alanyl-D-glutamate--2,6-diaminopimelate ligase: OTK00_000596.
- UDP-N-acetylmuramoyl-L-alanyl-gamma-D-glutamyl-meso-2,6-diaminopimelate + D-Alanyl-D-alanine => UDP-N-acetylmuramoyl-L-alanyl-D-glutamyl-6-carboxy-L-lysyl-D-alanyl-D-alanine. ATP + UDP-N-acetylmuramoyl-L-alanyl-gamma-D-glutamyl-meso-2,6-diaminopimelate + D-Alanyl-D-alanine <=> ADP + Orthophosphate + UDP-N-acetylmuramoyl-L-alanyl-D-glutamyl-6-carboxy-L-lysyl-D-alanyl-D-alanine (R04617, EC 6.3.2.10). Catalysed by UDP-N-acetylmuramoyl-tripeptide--D-alanyl-D-alanine ligase: OTK00_000597.
- UDP-N-acetylmuramoyl-L-alanyl-D-glutamyl-6-carboxy-L-lysyl-D-alanyl-D-alanine + di-trans,poly-cis-Undecaprenyl phosphate => Undecaprenyl-diphospho-N-acetylmuramoyl-L-alanyl-D-glutamyl-meso-2,6-diaminopimeloyl-D-alanyl-D-alanine. UDP-N-acetylmuramoyl-L-alanyl-D-glutamyl-6-carboxy-L-lysyl-D-alanyl-D-alanine + di-trans,poly-cis-Undecaprenyl phosphate <=> UMP + Undecaprenyl-diphospho-N-acetylmuramoyl-L-alanyl-D-glutamyl-meso-2,6-diaminopimeloyl-D-alanyl-D-alanine (R05630, EC 2.7.8.13). Catalysed by phospho-N-acetylmuramoyl-pentapeptide-transferase: mraY.
- Undecaprenyl-diphospho-N-acetylmuramoyl-L-alanyl-D-glutamyl-meso-2,6-diaminopimeloyl-D-alanyl-D-alanine => Undecaprenyl-diphospho-N-acetylmuramoyl-(N-acetylglucosamine)-L-alanyl-D-glutamyl-meso-2,6-diaminopimeloyl-D-alanyl-D-alanine. Undecaprenyl-diphospho-N-acetylmuramoyl-L-alanyl-D-glutamyl-meso-2,6-diaminopimeloyl-D-alanyl-D-alanine + UDP-N-acetyl-alpha-D-glucosamine <=> Undecaprenyl-diphospho-N-acetylmuramoyl-(N-acetylglucosamine)-L-alanyl-D-glutamyl-meso-2,6-diaminopimeloyl-D-alanyl-D-alanine + UDP (R05032, EC 2.4.1.227). Catalysed by UDP-N-acetylglucosamine--N-acetylmuramyl-(pentapeptide) pyrophosphoryl-undecaprenol N-acetylglucosamine transferase: murG.
- UDP-N-acetyl-3-(1-carboxyvinyl)-D-glucosamine => UDP-N-acetylmuramate. UDP-N-acetylmuramate + NADP+ <=> UDP-N-acetyl-3-(1-carboxyvinyl)-D-glucosamine + NADPH + H+ (R03192, EC 1.3.1.98). Catalysed by UDP-N-acetylmuramate dehydrogenase: murB.
- D-Alanine <=> D-Alanyl-D-alanine. ATP + 2 D-Alanine <=> ADP + Orthophosphate + D-Alanyl-D-alanine (R01150, EC 6.3.2.4). Catalysed by D-alanine-D-alanine ligase: OTK00_000645.
- trans,trans-Farnesyl diphosphate => di-trans,poly-cis-Undecaprenyl diphosphate. trans,trans-Farnesyl diphosphate + 8 Isopentenyl diphosphate <=> di-trans,poly-cis-Undecaprenyl diphosphate + 8 Diphosphate (R06447, EC 2.5.1.31). Catalysed by undecaprenyl diphosphate synthase: OTK00_000804.
- di-trans,poly-cis-Undecaprenyl diphosphate => di-trans,poly-cis-Undecaprenyl phosphate. di-trans,poly-cis-Undecaprenyl diphosphate + H2O <=> di-trans,poly-cis-Undecaprenyl phosphate + Orthophosphate (R05627, EC 3.6.1.27). Catalysed by undecaprenyl-diphosphatase: OTK00_000783.

Other genes on the map:
- OTK00_002256: PBP1A family penicillin-binding protein [K05366; EC 2.4.99.28, 3.4.16.4]
- ftsW (OTK00_000600): putative lipid II flippase FtsW [K03588; EC 2.4.99.28]
- rodA (OTK00_001321): rod shape-determining protein RodA [K05837; EC 2.4.99.28]
- mrdA (OTK00_001325): penicillin-binding protein 2 [K05515; EC 3.4.16.4]
- OTK00_000595: stage V sporulation protein D [K08384]
- OTK00_001374: D-alanyl-D-alanine carboxypeptidase [K07258; EC 3.4.16.4]
